Pathway: Thiamine metabolism - Panthera tigris altaica (Amur tiger)
KEGG pathway ptg00730
Organism: Panthera tigris altaica (Amur tiger) (Eukaryotes > Animals > Mammals > Carnivora)
Derived from the reference map by orthology, which does not show that the pathway is active here.
Class: Metabolism > Metabolism of cofactors and vitamins

Reactions:
- Thiamin monophosphate => Thiamine. Thiamin monophosphate + H2O <=> Thiamine + Orthophosphate (R02135, EC 3.1.3.1, 3.1.3.2). Catalysed by alkaline phosphatase: ALPL (102951501), ALPI (102970526); low molecular weight phosphotyrosine protein phosphatase: ACP1 (102965701).
- Thiamine => Thiamin diphosphate. ATP + Thiamine <=> AMP + Thiamin diphosphate (R00619, EC 2.7.6.2). Catalysed by thiamine pyrophosphokinase: TPK1 (102954963).
- Thiamin diphosphate => Thiamin monophosphate. Thiamin diphosphate + H2O <=> Thiamin monophosphate + Orthophosphate (R00615, EC 3.6.1.15). Catalysed by nucleoside-triphosphatase: NTPCR (107180370).
- Thiamin triphosphate => Thiamin diphosphate. Thiamin triphosphate + H2O <=> Thiamin diphosphate + Orthophosphate (R00618, EC 3.6.1.28). Catalysed by thiamine-triphosphatase: THTPA (102950075).
- Thiamin diphosphate => Thiamin triphosphate. Thiamin diphosphate + ADP <=> Thiamin triphosphate + AMP (R11319, EC 2.7.4.3). Catalysed by adenylate kinase: AK2 (102948477), AK4 (102953814), AK5 (102959477), AK8 (102964600), AK1 (102965844), 102970088, AK7 (102971365).
- [Enzyme]-cysteine + L-Cysteine => [Enzyme]-S-sulfanylcysteine. [Enzyme]-cysteine + L-Cysteine <=> [Enzyme]-S-sulfanylcysteine + L-Alanine (R07460, EC 2.8.1.7). Catalysed by cysteine desulfurase: NFS1 (102967252).
